Organism: Candidatus Pelagibacter giovannonii. Proteins placed by automatic annotation (unreviewed entries).

Member: enoyl-[acyl-carrier-protein] reductase (NADH) (EC 1.3.1.9). Genes: E5R92_04340 (A0A6H1Q2F5)
  a 2,3-saturated acyl-[ACP] + NAD(+) = a (2E)-enoyl-[ACP] + NADH + H(+) [RHEA:10240]
Member: 3-hydroxyacyl-[acyl-carrier-protein] dehydratase (EC 4.2.1.59). Genes: fabA (E5R92_04330, A0A6H1Q2T0)
  a (3R)-hydroxyacyl-[ACP] = a (2E)-enoyl-[ACP] + H2O [RHEA:13097]
Member: 3-oxoacyl-[acyl-carrier-protein] reductase (EC 1.1.1.100). Genes: fabG (E5R92_02530, A0A6H1Q1J6)
  a (3R)-hydroxyacyl-[ACP] + NADP(+) = a 3-oxoacyl-[ACP] + NADPH + H(+) [RHEA:17397]
Other members. Genes: E5R92_02430 (A0A6H1Q1H6), acpP (E5R92_02525, A0A6H1Q2C8)

Pathway: fatty acid biosynthesis (lipid metabolism) in Candidatus Pelagibacter giovannonii.
